1,4-dihydroxy-2-naphthoate biosynthesis in Tessaracoccus oleiagri

Class: Quinol/quinone metabolism. Proteins placed by automatic annotation (unreviewed entries).

Sub-pathway: 1,4-dihydroxy-2-naphthoate from chorismate
Step 2 of 7: 2-succinyl-5-enolpyruvyl-6-hydroxy-3-cyclohexene-1-carboxylic-acid synthase (EC 2.2.1.9). Genes: menD (SAMN04488242_1706, A0A1G9KM06)
  isochorismate + 2-oxoglutarate + H(+) = 5-enolpyruvoyl-6-hydroxy-2-succinyl-cyclohex-3-ene-1-carboxylate + CO2 [RHEA:25593]
Step 4 of 7: o-succinylbenzoate synthase (EC 4.2.1.113). Genes: menC (SAMN04488242_1705, A0A1G9KM33)
  (1R,6R)-6-hydroxy-2-succinyl-cyclohexa-2,4-diene-1-carboxylate = 2-succinylbenzoate + H2O [RHEA:10196]
Step 6 of 7: 1,4-dihydroxy-2-naphthoyl-CoA synthase (EC 4.1.3.36). Genes: menB (SAMN04488242_0216, A0A1G9HBZ4)
  2-succinylbenzoyl-CoA + H(+) = 1,4-dihydroxy-2-naphthoyl-CoA + H2O [RHEA:26562]
